MapMan bin: Photosynthesis > photophosphorylation > cytochrome b6/f complex > assembly > CCS cytochrome f/c6 maturation system (system II) > assembly factor (Ccs1/CcsB)
Species: Physcomitrium patens
Database: MapMan bin assignment (PLAZA 5.0)
Identifier: 1.1.2.9.2.2
Parent bin: Photosynthesis > photophosphorylation > cytochrome b6/f complex > assembly > CCS cytochrome f/c6 maturation system (system II)

Genes assigned to this bin (1):
- LOC112282702 (cytochrome c biogenesis protein CCS1, chloroplastic)
